# Bacterial chemotaxis - Pseudomonas sichuanensis
KEGG pathway psih02030
Organism: Pseudomonas sichuanensis (Prokaryotes > Bacteria > other Gammaproteobacteria > Pseudomonas)
Genes are placed on KEGG's reference pathway by orthology. The organism may not use every step.
Class: Cellular Processes > Cell motility

[Interactions and regulation (reference wiring, genes placed by orthology)]
  LOY51_08465 [cheA] activates LOY51_08455 [cheY], LOY51_08470 [cheB]/LOY51_11350 [cheB] and LOY51_08975 [cheV]/LOY51_19535 [cheV]/LOY51_22460 [cheV] by phosphorylation.
  LOY51_08470 [cheB]/LOY51_11350 [cheB] activates and inhibits LOY51_01805 [mcp] group (LOY51_01805 [mcp], LOY51_01820 [mcp], LOY51_07545 [mcp], LOY51_08285 [mcp], LOY51_08915 [mcp], LOY51_09560 [mcp], LOY51_09640 [mcp], LOY51_11950 [mcp], LOY51_13965 [mcp], LOY51_14220 [mcp], LOY51_14740 [mcp], LOY51_15820 [mcp], LOY51_16315 [mcp], LOY51_18425 [mcp], LOY51_18685 [mcp], LOY51_20045 [mcp], LOY51_20340 [mcp], LOY51_20410 [mcp], LOY51_22150 [mcp], LOY51_22605 [mcp], LOY51_22640 [mcp], LOY51_22750 [mcp], LOY51_23410 [mcp], LOY51_23655 [mcp], LOY51_23835 [mcp], LOY51_24900 [mcp], LOY51_24905 [mcp], LOY51_25000 [mcp], LOY51_26185 [mcp]) and LOY51_08875 [aer] group (LOY51_08875 [aer], LOY51_09680 [aer], LOY51_19945 [aer], LOY51_22475 [aer]) by demethylation.
  LOY51_08875 [aer] group activates the complex of LOY51_08490 [cheW]/LOY51_08495 [cheW] + LOY51_08465 [cheA].
  LOY51_01805 [mcp] group activates the complex of LOY51_08490 [cheW]/LOY51_08495 [cheW] + LOY51_08465 [cheA].
  LOY51_08455 [cheY] acts indirectly on the complex of fliN + fliM + fliG.
  The complex of fliN + fliM + fliG acts indirectly on the complex of motA/LOY51_08475 [motA] + motD/motB.
  cheR/LOY51_01450 [cheR]/LOY51_11345 [cheR] activates and inhibits LOY51_01805 [mcp] group and LOY51_08875 [aer] group by methylation.
  LOY51_08460 [cheZ] inhibits LOY51_08455 [cheY] by dephosphorylation.
  fliN inhibits LOY51_08455 [cheY] by dephosphorylation.
  D-Ribose activates LOY51_17880 [rbsB].
  Dipeptide activates LOY51_21820 [dppA] group (LOY51_21820 [dppA], LOY51_21825 [dppA], LOY51_21835 [dppA], LOY51_26295 [dppA]).

[Genes]
  LOY51_01805: methyl-accepting chemotaxis protein [K03406]
  LOY51_01820: methyl-accepting chemotaxis protein [K03406]
  LOY51_07545: methyl-accepting chemotaxis protein [K03406]
  LOY51_08285: methyl-accepting chemotaxis protein [K03406]
  LOY51_08915: methyl-accepting chemotaxis protein [K03406]
  LOY51_09560: methyl-accepting chemotaxis protein [K03406]
  LOY51_09640: methyl-accepting chemotaxis protein [K03406]
  LOY51_11950: methyl-accepting chemotaxis protein [K03406]
  LOY51_13965: methyl-accepting chemotaxis protein [K03406]
  LOY51_14220: PAS domain-containing methyl-accepting chemotaxis protein [K03406]
  LOY51_14740: methyl-accepting chemotaxis protein [K03406]
  LOY51_15820: methyl-accepting chemotaxis protein [K03406]
  LOY51_16315: methyl-accepting chemotaxis protein [K03406]
  LOY51_18425: methyl-accepting chemotaxis protein [K03406]
  LOY51_18685: methyl-accepting chemotaxis protein [K03406]
  LOY51_20045: methyl-accepting chemotaxis protein [K03406]
  LOY51_20340: methyl-accepting chemotaxis protein [K03406]
  LOY51_20410: methyl-accepting chemotaxis protein [K03406]
  LOY51_22150: methyl-accepting chemotaxis protein [K03406]
  LOY51_22605: methyl-accepting chemotaxis protein [K03406]
  LOY51_22640: PAS domain-containing methyl-accepting chemotaxis protein [K03406]
  LOY51_22750: methyl-accepting chemotaxis protein [K03406]
  LOY51_23410: methyl-accepting chemotaxis protein [K03406]
  LOY51_23655: methyl-accepting chemotaxis protein [K03406]
  LOY51_23835: methyl-accepting chemotaxis protein [K03406]
  LOY51_24900: methyl-accepting chemotaxis protein [K03406]
  LOY51_24905: methyl-accepting chemotaxis protein [K03406]
  LOY51_25000: methyl-accepting chemotaxis protein [K03406]
  LOY51_26185: methyl-accepting chemotaxis protein [K03406]
  LOY51_08875: methyl-accepting chemotaxis protein [K03776]
  LOY51_09680: methyl-accepting chemotaxis protein [K03776]
  LOY51_19945: methyl-accepting chemotaxis protein [K03776]
  LOY51_22475: methyl-accepting chemotaxis protein [K03776]
  LOY51_17880: sugar ABC transporter substrate-binding protein [K10439]
  LOY51_21820: ABC transporter substrate-binding protein [K12368]
  LOY51_21825: ABC transporter substrate-binding protein [K12368]
  LOY51_21835: ABC transporter substrate-binding protein [K12368]
  LOY51_26295: ABC transporter substrate-binding protein [K12368]
  LOY51_08465: chemotaxis protein CheA [K03407; EC 2.7.13.3]
  LOY51_08490: chemotaxis protein CheW [K03408]
  LOY51_08495: chemotaxis protein CheW [K03408]
  LOY51_08455: chemotaxis response regulator CheY [K03413]
  LOY51_08460: protein phosphatase CheZ [K03414]
  LOY51_08470: chemotaxis response regulator protein-glutamate methylesterase [K03412; EC 3.1.1.61, 3.5.1.44]
  LOY51_11350: chemotaxis protein CheB [K03412; EC 3.1.1.61, 3.5.1.44]
  LOY51_08975: chemotaxis protein CheV [K03415]
  LOY51_19535: chemotaxis protein CheV [K03415]
  LOY51_22460: chemotaxis protein [K03415]
  LOY51_01450: protein-glutamate O-methyltransferase [K00575; EC 2.1.1.80]
  LOY51_11345: protein-glutamate O-methyltransferase CheR [K00575; EC 2.1.1.80]
  cheR (LOY51_19530): protein-glutamate O-methyltransferase CheR [K00575; EC 2.1.1.80]
  fliG (LOY51_19335): flagellar motor switch protein FliG [K02410]
  fliM (LOY51_19290): flagellar motor switch protein FliM [K02416]
  fliN (LOY51_19285): flagellar motor switch protein FliN [K02417]
  LOY51_08475: flagellar motor protein [K02556]
  motA (LOY51_24325): flagellar motor stator protein MotA [K02556]
  motD (LOY51_08480): flagellar motor protein MotD [K02557]
  motB (LOY51_24320): flagellar motor protein MotB [K02557]
